Complex: Predicted complex LYAR-RPS4Y2
Organism: Homo sapiens
Complex Portal accession: CPX-14814

Components:
1. RPS4Y2 (Small ribosomal subunit protein eS4, Y isoform 2, UniProt Q8TD47)
2. LYAR (Cell growth-regulating nucleolar protein, UniProt Q9NX58)

hu.MAP: huMAP3_01196.1
Evidence: machine learning method evidence used in automatic assertion (ECO:0008004)